Xylan degradation in Paenalkalicoccus suaedae

Class: Glycan degradation. Proteins placed by automatic annotation (unreviewed entries).

Other members. Genes: FLK61_40975 (A0A859FJJ4)
